Adgb
Organism: Mus musculus (translated from human by orthology)
Identifier: G3UZ78
Protein name: Androglobin

Regulation collected from pathway and interaction resources:
- Ar (Androgen receptor) regulates transcription of Adgb [HTRIdb; PMID 20610535]
- Foxp3 (Forkhead box protein P3) regulates transcription of Adgb [HTRIdb; PMID 20554955]